Organism: Oryza brachyantha
Source: MapMan bin assignment (PLAZA 5.0)

Genes assigned to this bin (2):
- LOC102704138 (vacuolar protein sorting-associated protein 9A-like)
- LOC102721345 (vacuolar protein sorting-associated protein 9A)

MapMan bin: Vesicle trafficking > post-Golgi trafficking > vesicle tethering > RAB5-RAB7-dependent pathway > RAB5 nucleotide exchange factor (VPS9)
Identifier: 22.3.4.5.2
Parent bin: Vesicle trafficking > post-Golgi trafficking > vesicle tethering > RAB5-RAB7-dependent pathway
